L-phenylalanine degradation in Bradyrhizobium cajani

Class: Amino-acid degradation. Proteins placed by automatic annotation (unreviewed entries).

Sub-pathway: acetoacetate and fumarate from L-phenylalanine
Step 4 of 6: homogentisate 1,2-dioxygenase (EC 1.13.11.5). Genes: hmgA (GPL20_26135, A0A844TBL9)
  homogentisate + O2 = 4-maleylacetoacetate + H(+) [RHEA:15449]

Not placed at a step:
Other members. Genes: fahA (GPL20_26130, A0A844TDS2)
